Androgen receptor signaling
Organism: Bos taurus. WikiPathways WP138.
This pathway was inferred from Homo sapiens pathway WP138.gpml (WP138_r140882) with a 96.0% conversion rate.
Classified as: androgen signaling pathway

Androgens, mainly testosterone and 5alpha-dihydrotestosterone (DHT) play significant role in the growth and development of the male reproductive organs. These steroid hormones bring about their biological functions through their associations with Androgen receptor (AR), a 110 KDa ligand dependent transcription factor that falls under the group of nuclear receptor superfamily. DHT binds the receptor with high affinity compared to testosterone. The AR gene is located in the X chromosome at Xq11-12 site. AR is cytosolic protein, which in the ligand unbound state, is present as a complex with various Heat shock proteins primarily Hsp70, 90 and 56 as well as p23. Upon ligand binding, it dissociates from the complex. AR is found to be expressed in a number of tissues and cells including prostate, testis, seminal vesicle, epididymis, skin, skeletal muscle, cardiac muscle, liver and central nervous system. The protein has four functional domains- an N terminal domain (NTD), a DNA binding domain (DBD), a hinge region and a Ligand binding Domain (LBD). The DBD is a 658 amino acid residue region that has ZNF motifs which allows it bind to DNA. The rest of the domains are involved in dimerization and ligand binding. Two phosphorylation events are proposed to play very important role in the activation of the receptor upon ligand binding. The first phosphorylation event releases the ligand binding domain for hormone binding. The subsequent phosphorylation event is triggered upon hormone binding. Activated AR upon ligand binding undergoes conformational change to form a homodimer and interacts tightly with the Androgen Response Element (ARE). The androgen receptor is known to bind to many co-regulators at different time points and in different cell types. This DNA protein complex triggers the expression of various target genes that are associated with the male phenotype. Modulation of the AR activity is carried out by several transcription factors like ARA70, TR4, SRC family members and CBP/p300 and other associated proteins. FXXLF and WXXLF motifs containing coactivators such as the p160 members bind with the AF2 region of the Ligand Binding Domain of the AR. Androgen receptors are known to induce apoptosis under certain conditions. Various regulators that regulate androgen induced apoptosis include BRCA1 and Smad3 and Akt. Mutation in AR are also known to be associated in a number of diseases including spinal and bulbar muscular atrophy (SBMA) or Kennedy's disease and Androgen Insensitivity syndrome (AIS). Abnormal amplification of the androgen gene as well as deregulation of AR gene expression have been shown to be associated with prostate cancer.

Please access this pathway in the NetSlim database.

If you use this pathway, please cite following paper:
Kandasamy, K., Mohan, S. S., Raju, R., Keerthikumar, S., Kumar, G. S. S., Venugopal, A. K., Telikicherla, D., Navarro, J. D., Mathivanan, S., Pecquet, C., Gollapudi, S. K., Tattikota, S. G., Mohan, S., Padhukasahasram, H., Subbannayya, Y., Goel, R., Jacob, H. K. C., Zhong, J., Sekhar, R., Nanjappa, V., Balakrishnan, L., Subbaiah, R., Ramachandra, Y. L., Rahiman, B. A., Prasad, T. S. K., Lin, J., Houtman, J. C. D., Desiderio, S., Renauld, J., Constantinescu, S. N., Ohara, O., Hirano, T., Kubo, M., Singh, S., Khatri, P., Draghici, S., Bader, G. D., Sander, C., Leonard, W. J. and Pandey, A. (2010). NetPath: A public resource of curated signal transduction pathways.  Genome Biology . 11:R3.

Proteins on this pathway have targeted assays available via the CPTAC Assay Portal

Steps of the pathway (the order is not curated; it follows the arrows of the diagram):
1. AR leads to RACK1 (Stimulation of Androgen receptor with DHT induces the interaction of ligand binding domain of AR with RACK1 in LNCaP cells(cell line))
2. AR leads to PTK2 {P} (dashed line)
3. AR leads to SRC {P} (Androgen stimulation leads to interaction of androgen receptor with SRC and p85 alpha subunit of PI3-kinase in HEK293 cells.)
4. PTK2 {P} leads to PIK3R1 {P} (dashed line)
5. SRC {P} leads to PIK3R1 {P} (dashed line)
6. AR {P} leads to EGFR (Stimulation with synthetic androgen R1881 induces the interaction of AR with EGFR in PC3 cells.)
7. AR {P} leads to FLNA (hinge region of AR interacts with FLNA in a ligand enhanced manner in LNCaP cells (cell line))
8. AR {P} leads to CAV1 (DHT stimulation leads to the interaction between AR and CAV1 in PC3 cell lines.; Overexpression of CAV1 enhances AR-mediated transcriptional activity and increases the sensitivity of AR to ligand-dependent activation in HEK 293 cells.)
9. AR {P} leads to PTEN (Stimulation of Androgen receptor with DHT induces the interaction of Androgen receptor with PTEN in LNCaP cells.)
10. CDC42 leads to RHOA (dashed line)
11. PIK3R2 {P} leads to RAC1 {GTP} (dashed line; DHT and testosterone induces activation of Rac1and CDC42 in LNCaP cells.)
12. PIK3R2 {P} leads to AKT1 {P} (inhibited by PTEN; dashed line)
13. RHOB leads to ROCK1 (dashed line; Testosterone stimulation leads to the activation of ROCK1 in DU145 and LNCaP cells.)
14. ROCK2 leads to LIMK2 {P} (dashed line; Testosterone stimulation induces phoshorylation of LIMK2 in vitro.)
15. LIMK2 {P} leads to DSTN {P} (dashed line; Testpsterone stimulation induces destrin phosphorylation in vitro)
16. DSTN {P} leads to Actin polymerization (dashed line; Activation of RhoA/B and ROCK is implicated in membrane androgen receptor-dependent actin polymerization.)
17. UBE2I leads to AR (Testosterone induces the sumoylation of Androgen receptor in HeLa cells.)
18. FKBP4 leads to AR (Stimulation with DHT induces the interaction of FKBP52 with AR in rabbit reticulocyte.)
19. STUB1 leads to AR (Stimulation with DHT induces the interaction of CHIP with NH2-terminal conserved motif of AR in COS-7 cells. CHIP functions as a negative regulator of AR transcriptional activity by promoting AR degradation.)
20. AR leads to AR (dashed line)
21. AR leads to ETV5 (DHT induces interaction between AR and ERM in CV-1 cells.)
22. CCNE1 leads to AR (Androgen receptor interacts with CCNE1 in MDAH041 cells.)
23. PSMC3IP leads to AR (AR interacts with TBPIP both in the presence and absence of DHT in LNCaP cells and in vitro. It acts as a positive regulator of AR transactivation.)
24. ZMIZ1 leads to AR (Stimulation with DHT induces the interaction of androgen receptor with Zimp10 in CV1 cells. hZimp10 is capable of enhancing the sumoylation of AR.)
25. CREB1 {P} leads to AR (Stimulation with DHT induces interaction of AR with CREB and this interaction is mediated by CBP in COS 7 cells.)
26. TGFB1I1 leads to AR (AR interacts with ARA55 in H1299 human lung cancer cells in a ligand dependent manner.)
27. SIRT1 leads to AR (SIRT1, a corepressor interacts with the conserved lysine motif of Androgen receptor in LNCaP cells.)
28. PRDX1 leads to AR (Stimulation with DHT induces the interaction between Androgen Receptor and PRDX1 in COS-7 cells.)
29. PIAS4 leads to AR (DNA binding domain of AR interacts with PIAS4 in vitro.)
30. CCND1 leads to AR (N-terminal domain of AR interacts with Cyclin D1 in CV1 and LNCaP cells in a ligand-dependent manner and inhibits its transcriptional ability.)
31. RAD9A leads to AR (Ligand binding domain of AR interacts with RAD9 in 293T cells and CWR22R cell lines.)
32. DAXX leads to AR (Stimulation with Androgen induces the interaction of DAXX with N-terminal and the DNA-binding domain of AR in LNCaP and COS-1 cells.)
33. KAT5 leads to AR (KAT5 acetylates AR in COS-7 cells.)
34. CTNNB1 leads to AR (On stimulation with DHT, CTNNB1 interacts with AR in CV1 cells.; On stimulation with DHT, interaction of androgen receptor with TCF4 in CV1 cells.)
35. RNF14 leads to AR (DHT induces the interaction between AR and ARA54 in HepG2, DU145 cells and enhances trans-activation of AR.)
36. KAT2B leads to AR (PCAF acetylates AR at Lys-631, Lys-633, Lys-634by and thus enhances AR activity.)
37. SMARCE1 leads to AR (Stimulation with DHT induces the interaction between Androgen receptor and BAF57 in LNCaP and LB1-Luc cells.)
38. ZNF318 leads to AR (Stimulatio nwith DHT induces the interaction of TZF with activation function-1 (AF-1) domain of AR in LNCaP cells.)
39. CREBBP leads to AR (AR interacts with CBP in COS-1 cells.)
40. RB1 leads to AR (Stimualtion with DHT induces the interaction of NT and DB domain of AR with RB in DU145 cells.)
41. TLE5 leads to AR (R1881 induces the interaction of AES with N-terminal region of AR in PC3 cells. AES is acts as repressor of AR.)
42. FOXO1 leads to AR (Foxo1 is recruited by liganded AR to the chromatin of AR target gene promoters, where it interferes with AR-DNA interactions.)
43. NR0B2 leads to AR (On AR ligand dependant activation, NR0B2 interacts with AR at the NTD and LBD domain and inhibits AR transcriptional activity in yeast cells and CV-1 and CHO cells respectively.)
44. NR2C2 leads to AR (DHT induces TR4 interaction with Androgen receptor in H1299 cells.)
45. CALR leads to AR (On androgen stimulation, CALR interacts with AR in PC3 and Cos-7 cells and inhibits AR transcriptional activities in vivo.)
46. EP300 leads to AR (On stimulation by DHT, EP300 acetylates ARat Lys residues at 631, 633,634 in DU145 cells.)
47. JUN leads to AR (Stimulation with Androgen induces the interaction of region of AR between the DNA and ligand binding domains with the leucine zipper region of c-Jun in a ligand dependent manner in LNcap cells. c-Jun acts as both activator and repressor of AR.)
48. CARM1 leads to AR (CARM1 an activator of AR interacts with AR.)
49. KDM1A leads to AR (Stimulation with Androgen induces the interaction of LSD1 with AR in mouse testis. LSD1 demethylates histone and stimulate androgen receptor-dependent gene transcription.)
50. PARK7 leads to AR (Androgen stimulates the interaction between Androgen receptor and PARK7 in LNCaP cells.)
51. NCOR1 leads to AR (Stimulation with androgen induces the interaction of LBD domain of NCOR with AR in LNCaP cells.)
52. FHL2 leads to AR (Stimulation with androgen receptor with DHT induces the interaction of androgen receptor with FHL2 in CV1 cells.)
53. SMAD4 leads to AR (Stimulation with androgen induces the interaction of SMAD4 with DB and LB domains of AR in LNCaP cells.)
54. NCOA4 leads to AR (DHT and testosterone induces the interaction between AR and ARA70 in HepG2, DU145 cells and yeast.)
55. NCOA3 leads to AR (DHT induces the interaction of NCOA3 with N-terminal and ligand binding domiains of Androgen receptor in Yeast cells.)
56. BAG1 leads to AR (BAG1L interacts with NH2-terminal region of AR in COS-7 cells.)
57. GSK3B leads to AR (Upon stimulation of Androgen receptor with androgen leads to the interaction and phosphorylation of ligand binding domain of AR by GSK3beta in DU-145, LNCaP , PC3 and COS-1 cells(cell line). This results in the suppression of androgen receptor activity.)
58. PATZ1 leads to AR (Stimulation with androgen induces the interaction of AR with PATZ in CV-1 cells.)
59. PATZ1 leads to RNF4 (PATZ1 interacts with RNF4 in CV-1 cells.)
60. RNF4 leads to AR (AR interacts with RNF4 in CV-1 cells.)
61. MDM2 leads to AR (AR and HDAC1 are ubiquitinated by MDM2 in response to Androgen in LNCaP cells.)
62. MDM2 leads to HDAC1 (AR and HDAC1 are ubiquitinated by MDM2 in response to Androgen in LNCaP cells.)
63. HDAC1 leads to AR (On androgen stimulation, HDAC1 interacts with AR and induces the deacetylation of AR in COS-7 cells.)
64. PIAS2 leads to AR (Testosterone induces the interaction between Androgen Receptor and ARIP3 in HeLa, COS-1 and mammalian cells and in vitro.; low amounts of coexpressed ARIP3 enhanced AR-dependent transactivation up to 4-fold, but the effect vanished gradually with increasing amounts of ARIP3 expression plasmid in COS-1 cells.)
65. RAN leads to AR (ARA24 interacting with AR from the DHT-treated LNCaP cells)
66. BRCA1 leads to AR (DHT induces interaction of AR with BRCA1 in prostate cancer DU145 and PC-3 cells .)
67. RELA leads to AR (Testosterone induces the between Androgen Receptor and RELA in COS-1 cells.)
68. RUNX2 leads to AR (Stimulation with DHT induces the interaction of DNA binding domain of AR with PST and RUNT domians of RUNX2 in MC3T3-E1 and PC3 cells. AR abrogates RUNX2 its recruitment to DNA.)
69. KAT7 leads to AR (DHT induces the interaction between AR and HBO1 in CV-1 and PC-3 cells.)
70. NCOA1 leads to AR (SRC-1 and TIF2 forms a complex and interacts with AR in LNCaP and androgen independent CDC2 cells.)
71. UBE3A leads to AR (Stimulation with R1881 induces interaction between E6-AP and androgen receptor in prostrate cancer cell lines.)
72. PIAS1 leads to AR (Stimulation with Androgen indices the interaction of iDNA binding domain of Androgen receptor interacts with LXXLL motifs of PIAS1 in COS-1 cells. PIAS1 acts as both coactivator and repressor of androgen receptor.)
73. SMAD3 leads to AR (Stimulation with Androgen induces the interaction of SmAD3 withLB domina of AR in LNCaP cells. SmAD3 acts as both coactivator and repressor of AR.)
74. SMAD3 -> KLK1 RNA (transcription/translation) (SMAD3 which acts both coactivator and repressor of AR induces the expression of PSA in LNCaP cells.)
75. RNF6 leads to AR (RNF6 ubiquitinates AR at Lys-846 and Lys-848 in CWR-R1, LNCaP and COS-1 cells.)
76. RNF6 -> RLN1 (transcription/translation) (dashed line; RNF6, an coactivator of AR induces the expression of RLN1.)
77. RNF6 -> BMF RNA (transcription/translation) (this step -> PLPP1 RNA (transcription/translation); dashed line)
78. PAK6 leads to AR (Stimulation with androgen induces the interaction PAK6 with DB and LB domain of AR in CV1 cells. PAK6 is an activator of AR.)
79. SIN3A leads to HDAC1 (DHT induces the interaction between TGIF and SIN3A and HDAC1 in CV1 cells.This complex suppresses AR transactivation.)
80. PIAS3 leads to AR (DHT stimulation induces the interaction of PIAS3 with AR in LNCaP cells. PIAS3 acts as both activator and repressor of AR.)
81. SP1 leads to AR (Stimulation with Androgen induces the interaction of SP1 with AR in LNCaP-FGC and SK-N-BE(2)-C cells.)
82. SP1 -> CDKN1A RNA (transcription/translation) (Stimulation with Androgen induces the interaction of SP1 with AR which results in the induction of p21 transcription in SK-N-BE(2)-C tumor cells.)
83. STAT3 leads to AR (DHT induces the interaction between Androgen receptor and STAT3 in LNCaP cells.)

Also drawn, without a connecting line: RAC1 {GTP}

Gene products (88): KDM1A, BMF, PIAS3, SIRT1, SMARCE1, RNF6, NR2C2, RAD9A, RHOA, RHOB, PSMC3IP, SMAD4, FKBP4, NCOR2, PIAS1, SUMO1, AR, RUNX2, RAC1, PRDX1, KAT2B, CDC42, NCOR1, STAT3, ROCK1, EGFR, HDAC1, PIK3R2, CREB1, FOXO1, KAT7, SIN3A, DSTN, RB1, TLE5, CARM1, PATZ1, TGIF1, KLK1, PLPP1, NCOA3, ZNF318, SMAD3, PARK7, ZMIZ1, CDKN1A, EFCAB6, DAXX, RELA, BAG1, LIMK2, MDM2, STUB1, SP1, ROCK2, PTK2, PAK6, UBE3A, ETV5, NR0B2, CAV1, SRC, NCOA1, RAN, RNF14, PIAS4, FLNA, EP300, CTNNB1, RACK1, CALR, PIK3R1, AKT1, PTEN, UBE2I, PIAS2, BRCA1, CCND1, FHL2, CREBBP, NCOA4, JUN, NCOA2, GSK3B, TGFB1I1, KAT5, CCNE1, RNF4

Diagram labels: Legend; Protein; mRNA; Enzyme complex; Protein - protein dissociation; Leads to through unknown mechanism; Negative regulation of gene expression; Auto catalysis; Demethylation; Palmitoylation; Proteolytic cleavage; Induced catalysis; Induced activation; Small molecule; Molecule; Translocation; Plasma membrane; Cytoplasm; Negative regulators; Positive regulators; Extracellular; Endosome; Endoplasmic reticulum; Golgi apparatus; Mitochondrion; Nucleus
Notes on components:
- PTK2 {P}: DHT and testosterone induces phosphorylation of FAK in LNCaP cells.
References:
- Kandasamy K et al. (2010) NetPath: a public resource of curated signal transduction pathways. Genome Biol. PMID 20067622